Lipoprotein biosynthesis (N-acyl transfer) in Elizabethkingia argenteiflava

Class: Protein modification. Proteins placed by automatic annotation (unreviewed entries).

Member: apolipoprotein N-acyltransferase (EC 2.3.1.269). Genes: lnt (GNY06_11510, A0A845PWF8)
  N-terminal S-1,2-diacyl-sn-glyceryl-L-cysteinyl-[lipoprotein] + a glycerophospholipid = N-acyl-S-1,2-diacyl-sn-glyceryl-L-cysteinyl-[lipoprotein] + a 2-acyl-sn-glycero-3-phospholipid + H(+) [RHEA:48228]
